Target: TKTL1
Organism: Homo sapiens
Evidence: text mining, prediction, high-throughput screens or automatic expansion of pathway diagrams; not curated as such by hand
Identifier: P51854
Protein name: Transketolase-like protein 1

Text-mined or predicted regulation:
HIF1A (Hypoxia-inducible factor 1-alpha) induces transcription of TKTL1 [ExTRI; PMID 20103683]
Transcription factors without a cited paper, each regulates transcription of TKTL1: BHLHE40, CEBPB, E2F6, EP300, FOSL2, FOXA1, FOXA2, HDAC2, HEY1, HNF4A, HNF4G, JUND, MYC, RAD21, RXRA, SIN3A, SP1, TAF1, TBP, TCF4 [ENCODE-distal]; CTCF, E2F1, ETS1, TFAP2C [PAZAR, DoRothEA confidence D]